One subsystem of EMBL GEMs Marinobacter daqiaonensis CGMCC 1 9167, a genome-scale metabolic model of Marinobacter daqiaonensis CGMCC 1 9167: 21 reactions and 19 genes.
The model file names no subsystems; reactions are grouped by the subsystem or pathway that their identifiers have in BiGG, VMH, KEGG or MetaCyc, so a group may be only a fragment of its pathway.

reaction | equation | compartment | EC | gene rule | PMID
3-hydroxyisobutyryl-CoA hydrolase | H2O + (S)-3-Hydroxyisobutyryl-CoA → CoA + H+ + 3-Hydroxy-2-methylpropanoate | cytosol | 3.1.2.4 | WP_092012959.1 | -
3-hydroxyisobutyrate dehydrogenase | NAD+ + 3-Hydroxy-2-methylpropanoate → H+ + NADH + (S)-Methylmalonate semialdehyde | cytosol | 1.1.1.35 | WP_092012855.1 | -
Acyl CoA dehydrogenase  isobutyryl CoA | O2 + 2 Isobutyryl-CoA → 2 H2O + 2 2-Methylprop-2-enoyl-CoA | cytosol | 1.3.99.2 | WP_092013016.1 | -
Dihydroxy-acid dehydratase (2,3-dihydroxy-3-methylbutanoate) | (R)-2,3-Dihydroxy-3-methylbutanoate → 3-Methyl-2-oxobutanoate + H2O | cytosol | 4.2.1.9 | WP_092008353.1 or WP_092012466.1 or WP_092013891.1 | -
2-isopropylmalate synthase | 3-Methyl-2-oxobutanoate + Acetyl-CoA + H2O → 3-Carboxy-3-hydroxy-4-methylpentanoate + CoA + H+ | cytosol | 2.3.3.13 | WP_092008932.1 or WP_092013754.1 | -
2-isopropylmalate hydratase | 2-Isopropylmaleate + H2O ⇌ 3-Carboxy-3-hydroxy-4-methylpentanoate | cytosol | 4.2.1.33 | WP_092008748.1 and WP_092008749.1 | -
Valine dehydrogenase | H2O + NAD+ + L-Valine ⇌ 3-Methyl-2-oxobutanoate + H+ + NADH + Ammonium | cytosol | 1.4.1.23, 1.4.1.9 | WP_092011032.1 | -
Valine transaminase | 2-Oxoglutarate + L-Valine ⇌ 3-Methyl-2-oxobutanoate + L-Glutamate | cytosol | 2.6.1.6 | WP_092016253.1 | -
Valine-pyruvate aminotransferase | 3-Methyl-2-oxobutanoate + L-Alanine → Pyruvate + L-Valine | cytosol | 2.6.1.66 | WP_092008323.1 | -
2-aceto-2-hydroxybutanoate synthase | 2-Oxobutanoate + H+ + Pyruvate → (S)-2-Aceto-2-hydroxybutanoate + CO2 | cytosol | 2.2.1.6 | WP_092016512.1 and WP_092016516.1 | -
Ketol-acid reductoisomerase (2-Acetolactate) | (S)-2-Aceto-2-hydroxybutanoate + H+ + NADPH ⇌ (R)-2,3-Dihydroxy-3-methylpentanoate + NADP+ | cytosol | 1.1.1.86 | WP_092016519.1 | -
Dihydroxy-acid dehydratase (2,3-dihydroxy-3-methylpentanoate) | (R)-2,3-Dihydroxy-3-methylpentanoate → (S)-3-Methyl-2-oxopentanoate + H2O | cytosol | 4.2.1.9 | WP_092008353.1 or WP_092012466.1 or WP_092013891.1 | -
Isoleucine transaminase | 2-Oxoglutarate + L-Isoleucine ⇌ (S)-3-Methyl-2-oxopentanoate + L-Glutamate | cytosol | 2.6.1.42 | WP_092016253.1 | -
Leucine transaminase (irreversible) | 4-Methyl-2-oxopentanoate + L-Glutamate → 2-Oxoglutarate + L-Leucine | cytosol | 2.6.1.67 | WP_092016253.1 | -
L leucine dehydrogenase | H2O + L-Leucine + NAD+ ⇌ 4-Methyl-2-oxopentanoate + H+ + NADH + Ammonium | cytosol | 1.4.1.9 | WP_092011032.1 | -
Acetolactate synthase | H+ + 2 Pyruvate → (S)-2-Acetolactate + CO2 | cytosol | 2.2.1.6 | WP_092016512.1 and WP_092016516.1 | -
Ketol-acid reductoisomerase (2,3-dihydroxy-3-methylbutanoate) | (R)-2,3-Dihydroxy-3-methylbutanoate + NADP+ ⇌ (S)-2-Acetolactate + H+ + NADPH | cytosol | 1.1.1.86 | WP_092016519.1 | -
3-isopropylmalate dehydrogenase | 3-Carboxy-2-hydroxy-4-methylpentanoate + NAD+ → 3-Carboxy-4-methyl-2-oxopentanoate + H+ + NADH | cytosol | 1.1.1.85 | WP_092008747.1 | -
2-Oxo-4-methyl-3-carboxypentanoate decarboxylation | 3-Carboxy-4-methyl-2-oxopentanoate + H+ → 4-Methyl-2-oxopentanoate + CO2 | cytosol | 1.1.1.85 | none (spontaneous) | -
3-isopropylmalate dehydratase | 3-Carboxy-2-hydroxy-4-methylpentanoate ⇌ 2-Isopropylmaleate + H2O | cytosol | 4.2.1.33 | WP_092008748.1 and WP_092008749.1 | -
L-threonine deaminase | L-Threonine → 2-Oxobutanoate + Ammonium | cytosol | 4.3.1.19 | WP_092010857.1 or WP_092014424.1 | -

Subsystem: Valine, leucine, and isoleucine metabolism